Tyrosine, Tryptophan, and Phenylalanine Metabolism in Helicobacter typhlonius
Subsystem of EMBL GEMs Helicobacter typhlonius, a genome-scale metabolic model of Helicobacter typhlonius. It holds 19 reactions and 20 genes.
The model file names no subsystems; reactions are grouped by the subsystem or pathway that their identifiers have in BiGG, VMH, KEGG or MetaCyc, so a group may be only a fragment of its pathway.

reaction | equation | compartment | EC | gene rule | PMID
3-deoxy-D-arabino-heptulosonate 7-phosphate synthetase | D-Erythrose 4-phosphate + H2O + Phosphoenolpyruvate => 2-Dehydro-3-deoxy-D-arabino-heptonate 7-phosphate + Phosphate | cytosol | 2.5.1.54 | BN2458_RS02075 [WP_034325525_1] | -
3-dehydroquinate synthase | 2-Dehydro-3-deoxy-D-arabino-heptonate 7-phosphate => 3-Dehydroquinate + Phosphate | cytosol | 4.2.3.4 | aroB [WP_058122089_1] | -
3-dehydroquinate dehydratase, irreversible | 3-Dehydroquinate => 3-Dehydroshikimate + H2O | cytosol | 4.2.1.10 | aroQ [WP_034343864_1] | -
Shikimate dehydrogenase | 3-Dehydroshikimate + H+ + NADPH <=> NADP+ + Shikimate | cytosol | 1.1.1.282 | WP_064504547.1 | -
Shikimate kinase | ATP + Shikimate => ADP + H+ + Shikimate 5-phosphate | cytosol | 2.7.1.71 | BN2458_RS07370 [WP_034327020_1] | -
3-phosphoshikimate 1-carboxyvinyltransferase | Phosphoenolpyruvate + Shikimate 5-phosphate <=> 5-O-(1-Carboxyvinyl)-3-phosphoshikimate + Phosphate | cytosol | 2.5.1.19 | aroA [WP_034342264_1] | -
Chorismate synthase | 5-O-(1-Carboxyvinyl)-3-phosphoshikimate => Chorismate + Phosphate | cytosol | 4.2.3.5 | aroC [WP_034327478_1] | -
Anthranilate synthase | Chorismate + L-Glutamine => Anthranilate + L-Glutamate + H+ + Pyruvate | cytosol | 4.1.3.27 | BN2458_RS03125 [WP_034327669_1] or BN2458_RS03130 [WP_034342757_1] or (BN2458_RS06245 [WP_034326448_1] and BN2458_RS03125 [WP_034327669_1]) | -
Anthranilate phosphoribosyltransferase | Anthranilate + 5-Phospho-alpha-D-ribose 1-diphosphate => Diphosphate + N-(5-Phospho-D-ribosyl)anthranilate | cytosol | 2.4.2.18 | BN2458_RS03125 [WP_034327669_1] or BN2458_RS03130 [WP_034342757_1] | -
Phosphoribosylanthranilate isomerase (irreversible) | N-(5-Phospho-D-ribosyl)anthranilate => 1-(2-Carboxyphenylamino)-1-deoxy-D-ribulose 5-phosphate | cytosol | 5.3.1.24 | WP_034343064.1 | -
Indole-3-glycerol-phosphate synthase | 1-(2-Carboxyphenylamino)-1-deoxy-D-ribulose 5-phosphate + H+ => C'-(3-Indolyl)-glycerol 3-phosphate + CO2 + H2O | cytosol | 4.1.1.48 | BN2458_RS00825 [WP_034328400_1] or WP_034343064.1 | -
Tryptophan synthase (indoleglycerol phosphate) | C'-(3-Indolyl)-glycerol 3-phosphate + L-Serine => Glyceraldehyde 3-phosphate + H2O + L-Tryptophan | cytosol | 4.2.1.20 | trpA [WP_034342989_1] and trpB [WP_034342991_1] | -
Tryptophan synthase (indoleglycerol phosphate) | C'-(3-Indolyl)-glycerol 3-phosphate => Glyceraldehyde 3-phosphate + Indole | cytosol | 4.2.1.20 | trpA [WP_034342989_1] | -
Tryptophan synthase (indole) | Indole + L-Serine => H2O + L-Tryptophan | cytosol | 4.2.1.20 | trpB [WP_034342991_1] | -
Phenylalanine transaminase | 2-Oxoglutarate + L-Phenylalanine <=> L-Glutamate + Phenylpyruvate | cytosol | 2.6.1.9 | BN2458_RS05655 [WP_034326071_1] or BN2458_RS06670 [WP_034326693_1] or hisH [WP_034327775_1] or hisC [WP_034343271_1] | -
Tyrosine transaminase | 2-Oxoglutarate + L-Tyrosine <=> 3-(4-Hydroxyphenyl)pyruvate + L-Glutamate | cytosol | 2.6.1.1, 2.6.1.5, 2.6.1.57 | BN2458_RS05655 [WP_034326071_1] or hisH [WP_034327775_1] or hisC [WP_034343271_1] | -
Chorismate mutase | Chorismate => Prephenate | cytosol | 5.4.99.5 | pheA [WP_034342125_1] | -
Prephenate dehydrogenase | NAD+ + Prephenate => 3-(4-Hydroxyphenyl)pyruvate + CO2 + NADH | cytosol | 1.3.1.12 | BN2458_RS00785 [WP_034326672_1] | -
Prephenate dehydratase | H+ + Prephenate => CO2 + H2O + Phenylpyruvate | cytosol | 4.2.1.91 | pheA [WP_034342125_1] | -

Genes: BN2458_RS03125, BN2458_RS03130, BN2458_RS06245, pheA, aroC, BN2458_RS02075, aroB, aroQ, BN2458_RS00825, WP_034343064.1, BN2458_RS05655, BN2458_RS06670, hisH, hisC, BN2458_RS00785, aroA, WP_064504547.1, BN2458_RS07370, trpA, trpB